Organism: Anthoceros agrestis
Source: MapMan bin assignment (PLAZA 5.0)

Genes assigned to this bin (1):
- AagrBONN_evm.TU.Sc2ySwM_344.4229

MapMan bin: Coenzyme metabolism > iron-sulfur cluster assembly machinery > mitochondrial ISC system > assembly phase > adrenodoxin oxidoreductase
Identifier: 7.11.2.1.6
Parent bin: Coenzyme metabolism > iron-sulfur cluster assembly machinery > mitochondrial ISC system > assembly phase
